Sulfur metabolism in unclassified Prevotellaceae (metagenomic species pangenome msp_0495)
Subsystem of Gut microbiome atlas model msp_0495, a genome-scale metabolic model of unclassified Prevotellaceae (metagenomic species pangenome msp_0495). It holds 4 reactions.
The model file names no subsystems; reactions are grouped by the subsystem or pathway that their identifiers have in BiGG, VMH, KEGG or MetaCyc, so a group may be only a fragment of its pathway.

reaction | equation | compartment | EC | gene rule | PMID
rxn00360: 3'-Phospho-5'-adenylyl sulfate 3'(2')-phosphohydrolase | H2O + 3-phosphoadenylylsulfate -> Phosphate + H+ + APS | cytosol | 3.1.3.7 | - | -
rxn00565: Sulfur:oxygen oxidoreductase | H2O + O2 + S -> H+ + Sulfite | cytosol | 1.13.11.18 | - | -
rxn00623: hydrogen-sulfide:NADP+ oxidoreductase | 3 NADPH + 4 H+ + Sulfite -> 3 H2O + 3 NADP + H2S | cytosol | 1.8.1.2, 1.8.2.2 | - | -
rxn01416: thiosulfate:cyanide sulfurtranserase | Sulfite + Thiocyanate -> HCN + H2S2O3 | cytosol | 2.8.1.1 | - | -